MapMan bin: Protein translocation > nucleus > nucleocytoplasmic transport > RAN GTPase cycle > Ran-activating protein (Ran-GAP)
Species: Cucumis sativus
Database: MapMan bin assignment (MapMan store resource 536)
Identifier: 23.5.2.3.2
Parent bin: Protein translocation > nucleus > nucleocytoplasmic transport > RAN GTPase cycle

Genes assigned to this bin (2):
- csav3_3g013520
- csav3_7g027560
